A KEGG organism pathway
Organism: Polynucleobacter paneuropaeus (Prokaryotes > Bacteria > Betaproteobacteria > Polynucleobacter)
The steps and any description are KEGG's general ones. This genome's genes are matched to them by orthology.

Reaction sequence 1
(1) L-Valine <=> 3-Methyl-2-oxobutanoic acid. L-Valine + 2-Oxoglutarate <=> 3-Methyl-2-oxobutanoic acid + L-Glutamate (R01214, EC 2.6.1.42). Catalysed by branched-chain amino acid aminotransferase: DPM16_06960.
(2) 3-Methyl-2-oxobutanoic acid => 2-Dehydropantoate. 5,10-Methylenetetrahydrofolate + 3-Methyl-2-oxobutanoic acid + H2O <=> Tetrahydrofolate + 2-Dehydropantoate (R01226, EC 2.1.2.11). Catalysed by 3-methyl-2-oxobutanoate hydroxymethyltransferase: panB (DPM16_06720).
(3) 2-Dehydropantoate <=> (R)-Pantoate. (R)-Pantoate + NADP+ <=> 2-Dehydropantoate + NADPH + H+ (R02472, EC 1.1.1.169). Catalysed by 2-dehydropantoate 2-reductase: DPM16_01030.
(4) New starting compound: L-Aspartate => beta-Alanine. L-Aspartate <=> beta-Alanine + CO2 (R00489, EC 4.1.1.11). Catalysed by aspartate 1-decarboxylase: DPM16_02620.
(5) (R)-Pantoate + beta-Alanine => Pantothenate. ATP + (R)-Pantoate + beta-Alanine <=> AMP + Diphosphate + Pantothenate (R02473, EC 6.3.2.1). Catalysed by pantoate--beta-alanine ligase: DPM16_02385.

Reaction sequence 2
(1) Pantothenate => D-4'-Phosphopantothenate. ATP + Pantothenate <=> ADP + D-4'-Phosphopantothenate (R03018, EC 2.7.1.33). Catalysed by type III pantothenate kinase: DPM16_07640.
(2) D-4'-Phosphopantothenate => (R)-4'-Phosphopantothenoyl-L-cysteine. CTP + D-4'-Phosphopantothenate + L-Cysteine <=> CMP + Diphosphate + (R)-4'-Phosphopantothenoyl-L-cysteine (R04231, EC 6.3.2.5). Catalysed by phosphopantothenoylcysteine decarboxylase / phosphopantothenate---cysteine ligase: coaBC (DPM16_06610).
(3) (R)-4'-Phosphopantothenoyl-L-cysteine => Pantetheine 4'-phosphate. (R)-4'-Phosphopantothenoyl-L-cysteine <=> Pantetheine 4'-phosphate + CO2 (R03269, EC 4.1.1.36). Catalysed by phosphopantothenoylcysteine decarboxylase / phosphopantothenate---cysteine ligase: coaBC.
(4) Pantetheine 4'-phosphate <=> Dephospho-CoA. ATP + Pantetheine 4'-phosphate <=> Diphosphate + Dephospho-CoA (R03035, EC 2.7.7.3). Catalysed by pantetheine-phosphate adenylyltransferase: DPM16_07420.
(5) Dephospho-CoA => CoA. ATP + Dephospho-CoA <=> ADP + CoA (R00130, EC 2.7.1.24). Catalysed by dephospho-CoA kinase: DPM16_00990.

Further reactions
  CoA + Apo-[acyl-carrier protein] => Acyl-carrier protein + Adenosine 3',5'-bisphosphate. CoA + Apo-[acyl-carrier protein] <=> Adenosine 3',5'-bisphosphate + Acyl-carrier protein (R01625, EC 2.7.8.7). Catalysed by holo-[acyl-carrier protein] synthase: DPM16_05815.
  Pyruvate => (S)-2-Acetolactate. (S)-2-Acetolactate + CO2 <=> 2 Pyruvate (R00226, EC 2.2.1.6). Catalysed by acetolactate synthase I/II/III large subunit: DPM16_05150; acetolactate synthase I/III small subunit: DPM16_05145.
  (S)-2-Acetolactate => (R)-2,3-Dihydroxy-3-methylbutanoate. (R)-2,3-Dihydroxy-3-methylbutanoate + NADP+ <=> (S)-2-Acetolactate + NADPH + H+ (R04439, EC 1.1.1.86). Catalysed by ketol-acid reductoisomerase: DPM16_05140.
  (R)-2,3-Dihydroxy-3-methylbutanoate => 3-Methyl-2-oxobutanoic acid. (R)-2,3-Dihydroxy-3-methylbutanoate <=> 3-Methyl-2-oxobutanoic acid + H2O (R04441, EC 4.2.1.9). Catalysed by dihydroxy-acid dehydratase: ilvD (DPM16_02540).
  Pantetheine => Pantetheine 4'-phosphate. ATP + Pantetheine <=> ADP + Pantetheine 4'-phosphate (R02971, EC 2.7.1.33). Catalysed by type III pantothenate kinase: DPM16_07640.
  N-((R)-Pantothenoyl)-L-cysteine => (R)-4'-Phosphopantothenoyl-L-cysteine. ATP + N-((R)-Pantothenoyl)-L-cysteine <=> ADP + (R)-4'-Phosphopantothenoyl-L-cysteine (R04391, EC 2.7.1.33). Catalysed by type III pantothenate kinase: DPM16_07640.

The pathway described above: Pantothenate and CoA biosynthesis - Polynucleobacter paneuropaeus
KEGG pathway poh00770
Class: Metabolism > Metabolism of cofactors and vitamins

Modules complete in this genome
  Valine/isoleucine biosynthesis, pyruvate => valine / 2-oxobutanoate => isoleucine (M00019)
  Pantothenate biosynthesis, valine/L-aspartate => pantothenate (M00119)
  Coenzyme A biosynthesis, pantothenate => CoA (M00120)
